FAD biosynthesis in Leptospira koniambonensis

Class: Cofactor biosynthesis. Proteins placed by automatic annotation (unreviewed entries).

Sub-pathway: FAD from FMN
Step 1 of 1: FAD synthase (EC 2.7.7.2); riboflavin kinase (EC 2.7.1.26). Genes: EHQ52_10515 (A0A4R9J805)
  FMN + ATP + H(+) = FAD + diphosphate [RHEA:17237]
  riboflavin + ATP = FMN + ADP + H(+) [RHEA:14357]
